Organism: Stercorarius parasiticus. Proteins placed by automatic annotation (unreviewed entries).

Sub-pathway: kynurenate from L-kynurenine
Step 1 of 2: kynurenine--oxoglutarate transaminase (EC 2.6.1.7); cysteine-S-conjugate beta-lyase (EC 4.4.1.13); kynurenine--glyoxylate transaminase (EC 2.6.1.63). Genes: Kyat3 (STEPAR_R08830, A0A7K9FIV6)
  L-kynurenine + 2-oxoglutarate = kynurenate + L-glutamate + H2O [RHEA:65560]
  an S-substituted L-cysteine + H2O = a thiol + pyruvate + NH4(+) [RHEA:18121]
  L-kynurenine + glyoxylate = kynurenate + glycine + H2O [RHEA:65896]
  3-hydroxy-L-kynurenine + glyoxylate = xanthurenate + glycine + H2O [RHEA:65900]

Pathway: L-kynurenine degradation (amino-acid degradation) in Stercorarius parasiticus.
